Pathway: Renin-angiotensin system - Muntiacus reevesi (Reeves' muntjac)
KEGG pathway mree04614
Organism: Muntiacus reevesi (Reeves' muntjac) (Eukaryotes > Animals > Mammals > Artiodactyla)
Derived from the reference map by orthology, which does not show that the pathway is active here.
Class: Organismal Systems > Endocrine system

Interactions and regulation (reference wiring, genes placed by orthology):
Key: -> activation, -| inhibition, => induced expression, =| repressed expression, --- binding, -+- dissociation, ..> indirect effect, -/- lost interaction, ... state change.
Angiotensin (1-7) -> MAS1
Alamandine -> MRGPRD
REN -> ATP6AP2
Angiotensin II -> AGTR2; AGTR1
Angiotensin A -> AGTR2; AGTR1
Angiotensin IV -> LNPEP
Angiotensin III -> AGTR2; AGTR1

Genes:
LNPEP (136156802): cystinyl aminopeptidase [K01257; EC 3.4.11.3]
136148910: angiotensin-converting enzyme isoform X1 [K01283; EC 3.4.15.1]
136150106: angiotensin-converting enzyme-like protein Ace3 [K01283; EC 3.4.15.1]
PRCP (136169181): lysosomal Pro-X carboxypeptidase [K01285; EC 3.4.16.2]
PREP (136150840): prolyl oligopeptidase [K01322; EC 3.4.21.26]
136161610: kallikrein-1-like [K01325; EC 3.4.21.35]
136147003: chymase [K01329; EC 3.4.21.39]
REN (136168990): renin [K01380; EC 3.4.23.15]
MME (136173020): (RefSeq) neprilysin [K01389; EC 3.4.24.11]
THOP1 (136166968): thimet oligopeptidase [K01392; EC 3.4.24.15]
NLN (136146589): neurolysin [K01393; EC 3.4.24.16]
AGTR1 (136173129): angiotensin II receptor type 1 [K04166]
AGTR2 (136153744): angiotensin II receptor type 2 [K04167]
MAS1 (136162838): proto-oncogene Mas [K04303]
MRGPRD (136169301): Mas-related G protein-coupled receptor member D [K08392]
CPA3 (136173289): carboxypeptidase A3 [K08780; EC 3.4.17.1]
ACE2 (136153395): (RefSeq) angiotensin-converting enzyme 2 [K09708; EC 3.4.17.23]
AGT (136159772): angiotensinogen [K09821]
ANPEP (136147332): (RefSeq) aminopeptidase N [K11140; EC 3.4.11.2]
ENPEP (136147921): (RefSeq) glutamyl aminopeptidase isoform X1 [K11141; EC 3.4.11.7]
CTSA (136159648): (RefSeq) lysosomal protective protein [K13289; EC 3.4.16.5]
ATP6AP2 (136153999): renin receptor [K19514]
